glycerol degradation I

Organism: Solanum tuberosum
Source: PotatoCyc_SGN Gramene table (computationally predicted pathway/genome database)

Steps:
1. an sn-glycerol 3-phosphate + H2O => an alcohol + sn-glycerol 3-phosphate + H+ (EC 3.1.4.46; GLYCPDIESTER-RXN)
   enzyme: GLYCEROPHOSPHODIESTER PHOSPHODIESTERASE, encoded by SGNU272429
2. glycerol + ATP => H+ + sn-glycerol 3-phosphate + ADP (EC 2.7.1.30; GLYCEROL-KIN-RXN)
   enzyme: GLYCEROL KINASE, encoded by SGNU273763, SGNU293756, SGNU273762
3. sn-glycerol 3-phosphate + ubiquinone-8 => ubiquinol-8 + glycerone phosphate (EC 1.1.5.3; GLYC3PDEHYDROG-RXN)
   enzyme: GLYCEROL-3-PHOSPHATE DEHYDROGENASE, encoded by SGNU279895, SGNU292261, SGNU284726, SGNU285072, SGNU293888, SGNU276327, SGNU280458
   follows step 1

Genes (11): SGNU272429, SGNU273763, SGNU293756, SGNU273762, SGNU279895, SGNU292261, SGNU284726, SGNU285072, SGNU293888, SGNU276327, SGNU280458

Identifier: PWY0-381
Pathway class: Glycerol Degradation
Sub-pathways: glycerol degradation IV
Linked pathways: glycerol -> glycerol [out] => glycerol [in]; sn-glycerol 3-phosphate -> TRANS-ENZRXN-22; glycerone phosphate -> glycolysis I
Evidence in the reference record: experimental

Summary (from the reference record of this pathway):
Glycerol uptake in bacteria is mediated by the glycerol diffusion facilitator, an integral membrane protein catalyzing the rapid equilibration of concentration gradients of glycerol across the cytoplasmic membrane [PMID 8436953]. Intracellular glycerol is converted to glycerol-3-Phosphate (Glycerol-3-P) by the enzyme glycerol kinase that uses ATP as phosphoryl donor. Glycerol-3-P is not a substrate of the glycerol diffusion facilitator and thus remains in the cell, where it is further metabolized. As a result, the driving force for the uptake of glycerol is generated by the phosphorylation of glycerol by glycerol kinase [PMID 9162046]. 

While Glycerol-3-P can not leave the cytoplasm, it can be imported into the cell by the GlpT transporter, a member of the major facilitator superfamily, that couples the import of glycerol-3-P into the cytoplasm to the export of inorganic phosphates from the cytoplasm to the periplasm [PMID 3522583, 12893936]. 

In addition, E. coli K12 possesses two systems the salvage of glycerophosphoryl diesters, the Glp system and the Ugp system. 

In the Glp system, the glpQ gene encodes a periplasmic glycerophosphoryl diester phosphodiesterase (periplasmic GDP) which hydrolyzes deacylated phospholipids to an alcohol plus Glycerol-3-P. The Glycerol-3-P is then transported into the cell by the GlpT transporter. Periplasmic GDP is specific for the glycerophospho- moiety of the substrate, while the alcohol can be any one of several alcohols. This provides the cell with the capability of channeling a wide variety of glycerophosphodiesters into the glpQT-encoded dissimilatory system.

In the Ugp system the diesters are hydrolyzed during transport at the cytoplasmic side of the inner membrane to Glycerol-3-P plus alcohol by a cytoplasmic GDP, an enzyme encoded by the ugpQ gene. The Ugp system is induced when the cells are starved for inorganic phospate, which is generates phosphate by the system [PMID 1851953]. 

In E. coli glycerol-3-P can be further metabolized to dihydroxyacetone phosphate (DHAP) by either of two membrane-bound enzymes, depending on the growth conditions. The presumed role of this process is the salvage of glycerol and glycerol phosphates generated by the breakdown of phospholipids and triacylglycerol. Under aerobic conditions, a homodimeric aerobic glycerol-3-P dehydrogenase (encoded by the glpD gene) is produced, which can accept either oxygen or nitrate as the electron acceptor [PMID 340460]. Under anaerobic conditions, a different glycerol-3-P dehydrogenase is preferentially expressed. This tri-heteromeric protein complex, which is encoded by the glpACB opron, channels the electrons from glycerol-3-P to either fumarate or nitrate [PMID 3286606].
